# Protein biosynthesis > translation elongation > eEF5 poly-P/G elongation factor activity > poly-P/G elongation factor (eEF5/eIF5A)

Organism: Chlamydomonas reinhardtii
Source: MapMan bin assignment (PLAZA 5.0)

Genes assigned to this bin (1):
- CHLRE_02g097400v5 (uncharacterized protein)

Identifier: 17.5.3.1
Parent bin: Protein biosynthesis > translation elongation > eEF5 poly-P/G elongation factor activity
